Organism: Paracoccus liaowanqingii. Proteins placed by automatic annotation (unreviewed entries).

Member: acyl phosphate:glycerol-3-phosphate acyltransferase (EC 2.3.1.275). Genes: plsY (E4L95_07160, A0A4Z1CHJ5)
  an acyl phosphate + sn-glycerol 3-phosphate = a 1-acyl-sn-glycero-3-phosphate + phosphate [RHEA:34075]
Member: phosphate acyltransferase (EC 2.3.1.274). Genes: plsX (E4L95_13090, A0A4P7HQ89)
  a fatty acyl-[ACP] + phosphate = an acyl phosphate + holo-[ACP] [RHEA:42292]

Pathway: phospholipid metabolism (lipid metabolism) in Paracoccus liaowanqingii.
